Glycolysis / Gluconeogenesis - Altererythrobacter rubellus
KEGG pathway arue00010
Organism: Altererythrobacter rubellus (Prokaryotes > Bacteria > Alphaproteobacteria > Altererythrobacter)
Projected from a reference pathway through KEGG orthologs, so not all of it need apply to this organism.
Only part of this genome's gene assignments is listed here.
Class: Metabolism > Carbohydrate metabolism

Glycolysis is the process of converting glucose into pyruvate and generating small amounts of ATP (energy) and NADH (reducing power). It is a central pathway that produces important precursor metabolites: six-carbon compounds of glucose-6P and fructose-6P and three-carbon compounds of glycerone-P, glyceraldehyde-3P, glycerate-3P, phosphoenolpyruvate, and pyruvate. Acetyl-CoA, another important precursor metabolite, is produced by oxidative decarboxylation of pyruvate. When the enzyme genes of this pathway are examined in completely sequenced genomes, the reaction steps of three-carbon compounds from glycerone-P to pyruvate form a conserved core module, which is found in almost all organisms and which sometimes contains operon structures in bacterial genomes. Gluconeogenesis is a synthesis pathway of glucose from noncarbohydrate precursors. It is essentially a reversal of glycolysis with minor variations of alternative paths.

Gluconeogenesis, oxaloacetate => fructose-6P (module M00003, complete in this genome):
(1) Oxaloacetate => Phosphoenolpyruvate. ATP + Oxaloacetate <=> ADP + Phosphoenolpyruvate + CO2 (R00341, EC 4.1.1.49). Catalysed by phosphoenolpyruvate carboxykinase (ATP): QQX03_05980.
(2) Phosphoenolpyruvate <=> 2-Phospho-D-glycerate. 2-Phospho-D-glycerate <=> Phosphoenolpyruvate + H2O (R00658, EC 4.2.1.11). Catalysed by enolase 1/2/3: eno (QQX03_08145).
(3) 2-Phospho-D-glycerate <=> 3-Phospho-D-glycerate (R01518, EC 5.4.2.11). Catalysed by 2,3-bisphosphoglycerate-dependent phosphoglycerate mutase: gpmA (QQX03_02440).
(4) 3-Phospho-D-glycerate <=> 3-Phospho-D-glyceroyl phosphate. ATP + 3-Phospho-D-glycerate <=> ADP + 3-Phospho-D-glyceroyl phosphate (R01512, EC 2.7.2.3). Catalysed by phosphoglycerate kinase: QQX03_08550.
(5) 3-Phospho-D-glyceroyl phosphate <=> D-Glyceraldehyde 3-phosphate. D-Glyceraldehyde 3-phosphate + Orthophosphate + NAD+ <=> 3-Phospho-D-glyceroyl phosphate + NADH + H+ (R01061, EC 1.2.1.12). Catalysed by glyceraldehyde 3-phosphate dehydrogenase (phosphorylating): gap (QQX03_08555).
(6) D-Glyceraldehyde 3-phosphate <=> Glycerone phosphate (R01015, EC 5.3.1.1). Catalysed by triosephosphate isomerase (TIM): tpiA (QQX03_07455).
(7) Glycerone phosphate + D-Glyceraldehyde 3-phosphate <=> D-Fructose 1,6-bisphosphate. D-Fructose 1,6-bisphosphate <=> Glycerone phosphate + D-Glyceraldehyde 3-phosphate (R01068, EC 4.1.2.13). Catalysed by fructose-bisphosphate aldolase, class I: QQX03_08545.
(8) D-Fructose 1,6-bisphosphate => D-Fructose 6-phosphate. D-Fructose 1,6-bisphosphate + H2O <=> D-Fructose 6-phosphate + Orthophosphate (R00762, EC 3.1.3.11). Catalysed by fructose-1,6-bisphosphatase II / sedoheptulose-1,7-bisphosphatase: glpX (QQX03_02855).

Pyruvate oxidation, pyruvate => acetyl-CoA (module M00307, complete in this genome):
(1) Pyruvate + Thiamin diphosphate => 2-(alpha-Hydroxyethyl)thiamine diphosphate. Pyruvate + Thiamin diphosphate <=> 2-(alpha-Hydroxyethyl)thiamine diphosphate + CO2 (R00014, EC 1.2.4.1). Catalysed by pyruvate dehydrogenase E1 component subunit alpha: pdhA (QQX03_07605); pyruvate dehydrogenase E1 component subunit beta: QQX03_07610.
(2) 2-(alpha-Hydroxyethyl)thiamine diphosphate + Enzyme N6-(lipoyl)lysine <=> [Dihydrolipoyllysine-residue acetyltransferase] S-acetyldihydrolipoyllysine + Thiamin diphosphate (R03270, EC 1.2.4.1). Catalysed by pyruvate dehydrogenase E1 component subunit alpha: pdhA; pyruvate dehydrogenase E1 component subunit beta: QQX03_07610.
(3) [Dihydrolipoyllysine-residue acetyltransferase] S-acetyldihydrolipoyllysine <=> Acetyl-CoA + Enzyme N6-(dihydrolipoyl)lysine. Acetyl-CoA + Enzyme N6-(dihydrolipoyl)lysine <=> CoA + [Dihydrolipoyllysine-residue acetyltransferase] S-acetyldihydrolipoyllysine (R02569, EC 2.3.1.12). Catalysed by pyruvate dehydrogenase E2 component (dihydrolipoyllysine-residue acetyltransferase): QQX03_07825.
- Alternative to steps 1-3: Pyruvate => Acetyl-CoA. Pyruvate + CoA + NAD+ <=> Acetyl-CoA + CO2 + NADH + H+ (R00209, EC 1.2.1.104). Catalysed by pyruvate dehydrogenase E1 component subunit alpha: pdhA; pyruvate dehydrogenase E1 component subunit beta: QQX03_07610; dihydrolipoyl dehydrogenase: lpdA (QQX03_05705), lpdA (QQX03_07815); pyruvate dehydrogenase E2 component (dihydrolipoyllysine-residue acetyltransferase): QQX03_07825. Alternatively: 2 Reduced ferredoxin + Acetyl-CoA + CO2 + 2 H+ <=> 2 Oxidized ferredoxin + Pyruvate + CoA (R01196, EC 1.2.7.11). Catalysed by 2-oxoglutarate/2-oxoacid ferredoxin oxidoreductase subunit alpha: QQX03_06985; 2-oxoglutarate/2-oxoacid ferredoxin oxidoreductase subunit beta: QQX03_06990.
(4) Enzyme N6-(dihydrolipoyl)lysine <=> Enzyme N6-(lipoyl)lysine. Enzyme N6-(dihydrolipoyl)lysine + NAD+ <=> Enzyme N6-(lipoyl)lysine + NADH + H+ (R07618, EC 1.8.1.4). Catalysed by dihydrolipoyl dehydrogenase: lpdA.

Glycolysis (Embden-Meyerhof pathway), glucose => pyruvate (module M00001, partly present):
(1) alpha-D-Glucose => alpha-D-Glucose 6-phosphate. ATP + alpha-D-Glucose <=> ADP + alpha-D-Glucose 6-phosphate (R01786, EC 2.7.1.2). Catalysed by glucokinase: glk (QQX03_10685).
(2) alpha-D-Glucose 6-phosphate <=> D-Fructose 6-phosphate (R13199, EC 5.3.1.9). Catalysed by glucose-6-phosphate isomerase: pgi (QQX03_08920).
(3) D-Fructose 6-phosphate => D-Fructose 1,6-bisphosphate. Reaction R00756 or R05805.
(4) D-Fructose 1,6-bisphosphate <=> Glycerone phosphate + D-Glyceraldehyde 3-phosphate. Reaction R01068 (QQX03_08545), as in step 7 of module M00003.
(5) Glycerone phosphate <=> D-Glyceraldehyde 3-phosphate. Reaction R01015 (tpiA), as in step 6 of module M00003.
(6) D-Glyceraldehyde 3-phosphate <=> 3-Phospho-D-glyceroyl phosphate. Reaction R01061 (gap), as in step 5 of module M00003.
(7) 3-Phospho-D-glyceroyl phosphate <=> 3-Phospho-D-glycerate. Reaction R01512 (QQX03_08550), as in step 4 of module M00003.
(8) 3-Phospho-D-glycerate <=> 2-Phospho-D-glycerate. Reaction R01518 (gpmA), as in step 3 of module M00003.
(9) 2-Phospho-D-glycerate <=> Phosphoenolpyruvate. Reaction R00658 (eno), as in step 2 of module M00003.
(10) Phosphoenolpyruvate => Pyruvate. ATP + Pyruvate <=> ADP + Phosphoenolpyruvate (R00200, EC 2.7.1.40). Catalysed by pyruvate kinase: pyk (QQX03_03345).

Further reactions:
- beta-D-Glucose => beta-D-Glucose 6-phosphate. ATP + beta-D-Glucose <=> ADP + beta-D-Glucose 6-phosphate (R01600, EC 2.7.1.2). Catalysed by glucokinase: glk.
- alpha-D-Glucose 6-phosphate <=> beta-D-Glucose 6-phosphate (R02739, EC 5.3.1.9). Catalysed by glucose-6-phosphate isomerase: pgi.
- alpha-D-Glucose 6-phosphate <=> beta-D-Fructose 6-phosphate (R02740, EC 5.3.1.9). Catalysed by glucose-6-phosphate isomerase: pgi.
- Pyruvate <=> Phosphoenolpyruvate. ATP + Pyruvate + Orthophosphate <=> AMP + Phosphoenolpyruvate + Diphosphate (R00206, EC 2.7.9.1). Catalysed by pyruvate, orthophosphate dikinase: ppdK (QQX03_08045).
- Acetate => Acetyl-CoA. ATP + Acetate + CoA <=> AMP + Diphosphate + Acetyl-CoA (R00235, EC 6.2.1.1). Catalysed by acetyl-CoA synthetase: acs (QQX03_04710).
- Ethanol <=> Acetaldehyde. Ethanol + NADP+ <=> Acetaldehyde + NADPH + H+ (R00746, EC 1.1.1.2). Catalysed by alcohol dehydrogenase (NADP+): QQX03_00415.
- Ethanol <=> Acetaldehyde. Ethanol + NAD+ <=> Acetaldehyde + NADH + H+ (R00754, EC 1.1.1.1). Catalysed by S-(hydroxymethyl)glutathione dehydrogenase / alcohol dehydrogenase: QQX03_00230, QQX03_04730.

Modules complete in this genome:
- Glycolysis, core module involving three-carbon compounds (M00002)
- Gluconeogenesis, oxaloacetate => fructose-6P (M00003)
- Pyruvate oxidation, pyruvate => acetyl-CoA (M00307)
